MapMan bin: Phytohormone action > jasmonic acid > perception and signal transduction > receptor complex
Species: Actinidia chinensis
Database: MapMan bin assignment (PLAZA 5.0)
Identifier: 11.7.2.1
Parent bin: Phytohormone action > jasmonic acid > perception and signal transduction
Child terms with annotated genes: Phytohormone action > jasmonic acid > perception and signal transduction > receptor complex > component COI (3); Phytohormone action > jasmonic acid > perception and signal transduction > receptor complex > component JAZ (3)

Phytohormone action > jasmonic acid > perception and signal transduction > receptor complex > component COI (3):
Actinidia00933, Actinidia33945, Actinidia13918

Phytohormone action > jasmonic acid > perception and signal transduction > receptor complex > component JAZ (3):
- Actinidia29942
- Actinidia30242
- Actinidia32203
